EMBL GEMs Bifidobacterium psychraerophilum LMG 21775: Lysine metabolism
Organism: Bifidobacterium psychraerophilum LMG 21775
6 reactions and 4 genes.
The model file names no subsystems; reactions are grouped by the subsystem or pathway that their identifiers have in BiGG, VMH, KEGG or MetaCyc, so a group may be only a fragment of its pathway.

- L-Lysine + O2 => CO2 + H+ + H2O + 5-Aminopentanamide in the cytosol. Lysine oxygenase (EC 1.13.12.2), no gene assigned.
- H2O + 5-Aminopentanamide => 5-Aminopentanoate + Ammonia in the cytosol. APENTAMAH (EC 3.5.1.30), encoded by WP_081884268.1.
- 2-Oxoglutarate + 5-Aminopentanoate <=> L-Glutamate + 5-Oxopentanoate in the cytosol. 5-aminopentanoate:2-oxoglutarate aminotransferase (EC 2.6.1.48), encoded by WP_033497083.1.
- H2O + NAD+ + 5-Oxopentanoate => 2 H+ + NADH + Glutarate in the cytosol. Glutarate-semialdehyde:NAD+ oxidoreductase (EC 1.2.1.20), encoded by WP_033495342.1 or WP_033496639.1.
- ATP + CoA + Glutarate => ADP + Phosphate + Glutaryl-CoA in the cytosol. Glutaryl-CoA synthetase (EC 6.2.1.6), no gene assigned.
- FAD + H+ + Glutaryl-CoA => Crotonoyl-CoA + CO2 + FADH2 in the cytosol. Glutaryl-CoA dehydrogenase (citosol) (EC 1.3.99.7), no gene assigned.

Genes: WP_081884268.1, WP_033497083.1, WP_033495342.1, WP_033496639.1